Pathway: Streptomycin biosynthesis - Pseudomonas kurunegalensis
KEGG pathway pkk00521
Organism: Pseudomonas kurunegalensis (Prokaryotes > Bacteria > other Gammaproteobacteria > Pseudomonas)
The steps and any description are KEGG's general ones. This genome's genes are matched to them by orthology.
Class: Metabolism > Biosynthesis of other secondary metabolites

## dTDP-L-Rha biosynthesis, Glc-1P => dTDP-L-Rha (module M00793, complete in this genome)
1) D-Glucose 1-phosphate => dTDP-glucose. dTTP + D-Glucose 1-phosphate <=> Diphosphate + dTDP-glucose (R02328, EC 2.7.7.24). Catalysed by glucose-1-phosphate thymidylyltransferase: rfbA (QQ992_07025).
2) dTDP-glucose => dTDP-4-oxo-6-deoxy-D-glucose. dTDP-glucose <=> dTDP-4-oxo-6-deoxy-D-glucose + H2O (R06513, EC 4.2.1.46). Catalysed by dTDP-glucose 4,6-dehydratase: rfbB (QQ992_07015).
3) dTDP-4-oxo-6-deoxy-D-glucose <=> dTDP-4-dehydro-beta-L-rhamnose (R06514, EC 5.1.3.13). Catalysed by dTDP-4-dehydrorhamnose 3,5-epimerase: rfbC (QQ992_01200), rfbC (QQ992_06965).
4) dTDP-4-dehydro-beta-L-rhamnose => dTDP-L-rhamnose. dTDP-L-rhamnose + NADP+ <=> dTDP-4-dehydro-beta-L-rhamnose + NADPH + H+ (R02777, EC 1.1.1.133). Catalysed by dTDP-4-dehydrorhamnose reductase: QQ992_02810, rfbD (QQ992_07020).

## Further reactions
D-Glucose 1-phosphate <=> D-Glucose 6-phosphate (R08639, EC 5.4.2.2). Catalysed by phosphoglucomutase: pgm (QQ992_11335); phosphomannomutase / phosphoglucomutase: QQ992_27465.
1D-myo-Inositol 3-phosphate => myo-Inositol. 1D-myo-Inositol 3-phosphate + H2O <=> myo-Inositol + Orthophosphate (R01187, EC 3.1.3.25). Catalysed by myo-inositol-1(or 4)-monophosphatase: suhB (QQ992_04645).
D-Glucose => D-Glucose 6-phosphate. ATP + D-Glucose <=> ADP + D-Glucose 6-phosphate (R00299, EC 2.7.1.2). Catalysed by glucokinase: QQ992_05340.

## Modules complete in this genome
dTDP-L-Rha biosynthesis, Glc-1P => dTDP-L-Rha (M00793)
